spermidine biosynthesis I

Organism: Thellungiella parvula
Source: TparvulaCyc enzyme list, placed on PMN pathways by enzyme name (computationally predicted pathway/genome database)

Identifier: BSUBPOLYAMSYN-PWY
Synonyms: arginine degradation to spermidine; spermidine biosynthesis
Pathway class: Spermidine Biosynthesis
Part of: L-methionine salvage cycle I (bacteria and plants); superpathway of polyamine biosynthesis II; superpathway of polyamine biosynthesis
Linked pathways: putrescine -> putrescine biosynthesis I -> putrescine biosynthesis III; S-adenosyl-L-methionine -> S-adenosyl-L-methionine biosynthesis
Evidence in the reference record: experimental

Summary (from the reference record of this pathway):
General Information: The polyamines (the most common of which are putrescine, spermidine and spermine) are a group of positively charged organic polycations that are involved in many biological processes, including binding to nucleic acids, stabilizing membranes, and stimulating several enzymes. In plants, polyamines have been involved in senescence and morphogenesis [PMID 11537482]. Their specific molecular functions in vivo are however not yet fully understood. putrescine and spermidine are found in all life forms, and spermine is found mostly in eukaryotes. spermidine is formed by the addition of a propylamine moiety to putrescine, catalyzed by an aminopropyltransferase termed spermidine synthase. The propylamine group is transferred from S-adenosyl 3-(methylthio)propylamine, which is produced by the action of the pyruvoyl-containing enzyme adenosylmethionine decarboxylase. The other product of the aminopropyltransferase reaction is S-methyl-5'-thioadenosine (MTA), which is recycled back to L-methionine.

Reaction steps:
1. S-adenosyl-L-methionine + H+ => S-adenosyl 3-(methylsulfanyl)propylamine + CO2 (EC 4.1.1.50; SAMDECARB-RXN)
   enzyme: S-adenosylmethionine decarboxylase, encoded by TP6G25460, TP6G28160, TP2G14830, TP3G01500
2. putrescine + S-adenosyl 3-(methylsulfanyl)propylamine => H+ + spermidine + S-methyl-5'-thioadenosine (EC 2.5.1.16; SPERMIDINESYN-RXN)
   enzyme: spermidine synthase, encoded by TP6G38170, TP5G25440, TP1G21190, TP6G15290

Genes (8): TP6G25460, TP6G28160, TP2G14830, TP3G01500, TP6G38170, TP5G25440, TP1G21190, TP6G15290
